# DNA damage response > homologous recombination repair (HR) > Smc5-Smc6 complex > NSE5-NSE6 subcomplex > component NSE5

Organism: Lactuca sativa
Source: MapMan bin assignment (PLAZA 5.0)

Genes assigned to this bin (1):
- Lsat_1_v5_gn_6_44300

Identifier: 14.3.6.3.1
Parent bin: DNA damage response > homologous recombination repair (HR) > Smc5-Smc6 complex > NSE5-NSE6 subcomplex
